Lipoprotein biosynthesis (diacylglyceryl transfer) in Chamaesiphon polymorphus CCALA 037

Class: Protein modification. Proteins placed by automatic annotation (unreviewed entries).

Member: phosphatidylglycerol--prolipoprotein diacylglyceryl transferase (EC 2.5.1.145). Genes: lgt (C7B77_27565, A0A2T1F8D9), lgt (C7B77_19450, A0A2T1G8K5)
  L-cysteinyl-[prolipoprotein] + a 1,2-diacyl-sn-glycero-3-phospho-(1'-sn-glycerol) = an S-1,2-diacyl-sn-glyceryl-L-cysteinyl-[prolipoprotein] + sn-glycerol 1-phosphate + H(+) [RHEA:56712]
